LPS core biosynthesis in Crateriforma conspicua

Class: Bacterial outer membrane biogenesis. Proteins placed by automatic annotation (unreviewed entries).

Member: lipid IVA 3-deoxy-D-manno-octulosonic acid transferase (EC 2.4.99.12). Genes: waaA (Pan14r_45740, A0A5C5Y990)
  lipid IVA (E. coli) + CMP-3-deoxy-beta-D-manno-octulosonate = alpha-Kdo-(2->6)-lipid IVA (E. coli) + CMP + H(+) [RHEA:28066]
